Glutathione metabolism in Cellulophaga lytica DSM 7489

Class: Sulfur metabolism. Proteins placed by automatic annotation (unreviewed entries).

Member: glutathione gamma-glutamate hydrolase (EC 3.4.19.13); gamma-glutamyltransferase (EC 2.3.2.2). Genes: Celly_1759 (F0RBG1)
  an S-substituted glutathione + H2O = an S-substituted L-cysteinylglycine + L-glutamate [RHEA:59468]
  glutathione + H2O = L-cysteinylglycine + L-glutamate [RHEA:28807]
  an N-terminal (5-L-glutamyl)-[peptide] + an alpha-amino acid = 5-L-glutamyl amino acid + an N-terminal L-alpha-aminoacyl-[peptide] [RHEA:23904]
